Purine nucleoside salvage in Hebeloma cylindrosporum

Class: Purine metabolism. Proteins placed by automatic annotation (unreviewed entries).

Other members. Genes: M413DRAFT_445438 (A0A0C3CCU5)
